Purine nucleoside salvage in Streptomyces cacaoi

Class: Purine metabolism. Proteins placed by automatic annotation (unreviewed entries).

Member: purine-nucleoside phosphorylase (EC 2.4.2.1). Genes: SCA03_20200 (A0A4Y3QWX4)
  a purine D-ribonucleoside + phosphate = a purine nucleobase + alpha-D-ribose 1-phosphate [RHEA:19805]
Member: purine-nucleoside phosphorylase (EC 2.4.2.1). Genes: SCA03_67690 (A0A4Y3RBI3)
  a purine 2'-deoxy-D-ribonucleoside + phosphate = a purine nucleobase + 2-deoxy-alpha-D-ribose 1-phosphate [RHEA:36431]
